Organism: Fulmarus glacialis. Proteins placed by automatic annotation (unreviewed entries).

Member: glycogen(starch) synthase (EC 2.4.1.11). Genes: N327_10812 (A0A093IPQ3)
  [(1->4)-alpha-D-glucosyl](n) + UDP-alpha-D-glucose = [(1->4)-alpha-D-glucosyl](n+1) + UDP + H(+) [RHEA:18549]

Pathway: glycogen biosynthesis (glycan biosynthesis) in Fulmarus glacialis.
